Organism: Mesorhizobium hawassense. Proteins placed by automatic annotation (unreviewed entries).

Sub-pathway: CMP-3-deoxy-D-manno-octulosonate from 3-deoxy-D-manno-octulosonate and CTP
Step 1 of 1: 3-deoxy-manno-octulosonate cytidylyltransferase (EC 2.7.7.38). Genes: kdsB (DPM33_32505, A0A330H6W7)
  3-deoxy-alpha-D-manno-oct-2-ulosonate + CTP = CMP-3-deoxy-beta-D-manno-octulosonate + diphosphate [RHEA:23448]

Pathway: CMP-3-deoxy-D-manno-octulosonate biosynthesis (nucleotide-sugar biosynthesis) in Mesorhizobium hawassense.
